N-acetylneuraminate metabolism in Bos mutus

Class: Amino-sugar metabolism. Proteins placed by automatic annotation (unreviewed entries).

Member: N-acylneuraminate cytidylyltransferase (EC 2.7.7.43). Genes: E5288_WYG013601 (A0A6B0QST8)
  an N-acylneuraminate + CTP = a CMP-N-acyl-beta-neuraminate + diphosphate [RHEA:11344]
Member: CMP-N-acetylneuraminate monooxygenase (EC 1.14.18.2). Genes: E5288_WYG010783 (A0A6B0S2Z1)
  CMP-N-acetyl-beta-neuraminate + 2 Fe(II)-[cytochrome b5] + O2 + 2 H(+) = CMP-N-glycoloyl-beta-neuraminate + 2 Fe(III)-[cytochrome b5] + H2O [RHEA:16145]
